Organism: Bos taurus

Receptors in cell-cell communication lists:
1. FSHR (Follicle-stimulating hormone receptor): listed by ConnectomeDB2025; inferred from the human pair; PMID 12374801, 15662415
2. LHCGR (Lutropin-choriogonadotropic hormone receptor): listed by ConnectomeDB2025; inferred from the human pair; PMID 10342833, 12727981
3. TSHR (Thyrotropin receptor): listed by ConnectomeDB2025; inferred from the human pair; PMID 7919997

Ligand: CGA
Protein name: Glycoprotein hormones alpha chain